EMBL GEMs Mycobacterium genavense ATCC 51234: Glycolysis / Gluconeogenesis
Organism: Mycobacterium genavense ATCC 51234
21 reactions and 26 genes.
The model file names no subsystems; reactions are grouped by the subsystem or pathway that their identifiers have in BiGG, VMH, KEGG or MetaCyc, so a group may be only a fragment of its pathway.

reaction | equation | compartment | EC | gene rule | PMID
Alcohol dehydrogenase (ethanol, NADP) | Ethanol + Nicotinamide adenine dinucleotide phosphate ⇌ Acetaldehyde + H+ + Nicotinamide adenine dinucleotide phosphate - reduced | cytosol | 1.1.1.1, 1.1.1.184, 1.1.1.2 | WP_025737119.1 | -
Enolase | D-Glycerate 2-phosphate ⇌ H2O + Phosphoenolpyruvate | cytosol | 4.2.1.11 | WP_025738267.1 | -
Pyruvate kinase | ADP + H+ + Phosphoenolpyruvate → ATP + Pyruvate | cytosol | 2.7.1.40 | WP_025737615.1 | -
L-lactate dehydrogenase | L-Lactate + Nicotinamide adenine dinucleotide ⇌ H+ + Nicotinamide adenine dinucleotide - reduced + Pyruvate | cytosol | 1.1.1.27 | WP_025738367.1 | -
Pyruvate dehydrogenase | Coenzyme A + Nicotinamide adenine dinucleotide + Pyruvate → Acetyl-CoA + CO2 + Nicotinamide adenine dinucleotide - reduced | cytosol | 2.3.1.12 | WP_025735057.1 and WP_025735097.1 and WP_025737016.1 | -
Phosphoenolpyruvate synthase | ATP + H2O + Pyruvate → AMP + 2 H+ + Phosphoenolpyruvate + Phosphate | cytosol | 2.7.9.2 | WP_025736746.1 | -
Fructose-bisphosphate aldolase | D-Fructose 1,6-bisphosphate ⇌ Dihydroxyacetone phosphate + Glyceraldehyde 3-phosphate | cytosol | 4.1.2.13 | WP_025736935.1 or WP_084298770.1 | -
Triose-phosphate isomerase | Dihydroxyacetone phosphate ⇌ Glyceraldehyde 3-phosphate | cytosol | 5.3.1.1 | WP_025735860.1 | -
Glyceraldehyde-3-phosphate dehydrogenase | Glyceraldehyde 3-phosphate + Nicotinamide adenine dinucleotide + Phosphate ⇌ 3-Phospho-D-glyceroyl phosphate + H+ + Nicotinamide adenine dinucleotide - reduced | cytosol | 1.2.1.59 | WP_025735862.1 | -
Phosphoglycerate kinase | 3-Phospho-D-glycerate + ATP ⇌ 3-Phospho-D-glyceroyl phosphate + ADP | cytosol | 2.7.2.3 | WP_025735861.1 | -
Fructose-bisphosphatase | D-Fructose 1,6-bisphosphate + H2O → D-Fructose 6-phosphate + Phosphate | cytosol | 3.1.3.11 | WP_025735651.1 or WP_025738424.1 | -
Glucose-6-phosphate isomerase | D-Glucose 6-phosphate ⇌ D-Fructose 6-phosphate | cytosol | 5.3.1.9 | WP_025736664.1 | -
Glycine-cleavage complex | Nicotinamide adenine dinucleotide + Dihydrolipolprotein → H+ + Nicotinamide adenine dinucleotide - reduced + Lipoylprotein | cytosol | 1.8.1.4 | WP_036468022.1 | -
Hexokinase (D-glucose:ATP) | ATP + D-Glucose → ADP + D-Glucose 6-phosphate + H+ | cytosol | 2.7.1.2 | - | -
PEPCK re | GTP + Oxaloacetate → CO2 + GDP + Phosphoenolpyruvate | cytosol | 4.1.1.32 | WP_025736455.1 | -
Phosphoglycerate mutase | D-Glycerate 2-phosphate ⇌ 3-Phospho-D-glycerate | cytosol | 5.4.2.12 | WP_025736774.1 or WP_025736915.1 or WP_025737038.1 or WP_025737766.1 | -
1,4-alpha-glucan branching enzyme (glycogen -> bglycogen) | Glycogen → Branching glycogen | cytosol | 2.4.1.18 | WP_025735183.1 | -
Glycogen debranching enzyme (bglycogen -> glycogen) | Branching glycogen → Glycogen | cytosol | 2.4.1.18 | WP_025737657.1 | -
Glycogen phosphorylase | Glycogen + Phosphate → D-Glucose 1-phosphate | cytosol | - | WP_025735183.1 or WP_025735185.1 | -
Glucose-1-phosphate adenylyltransferase | ATP + D-Glucose 1-phosphate + H+ → ADPglucose + Diphosphate | cytosol | 2.7.7.27 | WP_025735321.1 | -
Glycogen synthase (ADPGlc) | ADPglucose → ADP + Glycogen + H+ | cytosol | 2.4.1.21 | - | -